A KEGG organism pathway
Organism: Achromobacter insolitus (Prokaryotes > Bacteria > Betaproteobacteria > Achromobacter)
The steps and any description are KEGG's general ones. This genome's genes are matched to them by orthology.

[Reaction sequence 1]
(1) D-Fructose 6-phosphate => D-Glucosamine 6-phosphate. L-Glutamine + D-Fructose 6-phosphate <=> L-Glutamate + D-Glucosamine 6-phosphate (R00768, EC 2.6.1.16). Catalysed by glutamine---fructose-6-phosphate transaminase (isomerizing): BUW96_26925.
(2) D-Glucosamine 6-phosphate <=> alpha-D-Glucosamine 1-phosphate. alpha-D-Glucosamine 1-phosphate <=> D-Glucosamine 6-phosphate (R02060, EC 5.4.2.10). Catalysed by phosphoglucosamine mutase: BUW96_13690.
(3) alpha-D-Glucosamine 1-phosphate => N-Acetyl-alpha-D-glucosamine 1-phosphate. Acetyl-CoA + alpha-D-Glucosamine 1-phosphate <=> CoA + N-Acetyl-alpha-D-glucosamine 1-phosphate (R05332, EC 2.3.1.157). Catalysed by bifunctional UDP-N-acetylglucosamine pyrophosphorylase / glucosamine-1-phosphate N-acetyltransferase: BUW96_26900.
(4) N-Acetyl-alpha-D-glucosamine 1-phosphate => UDP-N-acetyl-alpha-D-glucosamine. UTP + N-Acetyl-alpha-D-glucosamine 1-phosphate <=> Diphosphate + UDP-N-acetyl-alpha-D-glucosamine (R00416, EC 2.7.7.23). Catalysed by bifunctional UDP-N-acetylglucosamine pyrophosphorylase / glucosamine-1-phosphate N-acetyltransferase: BUW96_26900.
(5) UDP-N-acetyl-alpha-D-glucosamine => UDP-N-acetyl-3-(1-carboxyvinyl)-D-glucosamine. Phosphoenolpyruvate + UDP-N-acetyl-alpha-D-glucosamine <=> UDP-N-acetyl-3-(1-carboxyvinyl)-D-glucosamine + Orthophosphate (R00660, EC 2.5.1.7). Catalysed by UDP-N-acetylglucosamine 1-carboxyvinyltransferase: BUW96_08785, BUW96_26720.
(6) UDP-N-acetyl-3-(1-carboxyvinyl)-D-glucosamine => UDP-N-acetylmuramate. UDP-N-acetylmuramate + NAD+ <=> UDP-N-acetyl-3-(1-carboxyvinyl)-D-glucosamine + NADH + H+ (R03191, EC 1.3.1.98). Catalysed by UDP-N-acetylmuramate dehydrogenase: BUW96_20435. Alternatively: UDP-N-acetylmuramate + NADP+ <=> UDP-N-acetyl-3-(1-carboxyvinyl)-D-glucosamine + NADPH + H+ (R03192, EC 1.3.1.98). Catalysed by UDP-N-acetylmuramate dehydrogenase: BUW96_20435.

[Reaction sequence 2]
(1) 1,6-Anhydro-N-acetyl-beta-muramate => N-Acetylmuramic acid 6-phosphate. ATP + 1,6-Anhydro-N-acetyl-beta-muramate + H2O <=> ADP + N-Acetylmuramic acid 6-phosphate (R12755, EC 2.7.1.170). Catalysed by anhydro-N-acetylmuramic acid kinase: BUW96_22480.
(2) N-Acetylmuramic acid 6-phosphate => N-Acetylmuramate. N-Acetylmuramic acid 6-phosphate + H2O <=> N-Acetylmuramate + Orthophosphate (R11785, EC 3.1.3.105). Catalysed by N-acetyl-D-muramate 6-phosphate phosphatase: BUW96_17840.
(3) N-Acetylmuramate => N-Acetylmuramic acid alpha-1-phosphate. N-Acetylmuramate + ATP <=> N-Acetylmuramic acid alpha-1-phosphate + ADP (R11024, EC 2.7.1.221). Catalysed by N-acetylmuramate 1-kinase: BUW96_21355.
(4) N-Acetylmuramic acid alpha-1-phosphate => UDP-N-acetylmuramate. N-Acetylmuramic acid alpha-1-phosphate + UTP <=> UDP-N-acetylmuramate + Diphosphate (R11025, EC 2.7.7.99). Catalysed by N-acetyl-alpha-D-muramate 1-phosphate uridylyltransferase: BUW96_21360.

[Reaction sequence 3]
(1) D-Fructose 6-phosphate <=> D-Mannose 6-phosphate. D-Mannose 6-phosphate <=> D-Fructose 6-phosphate (R00772, EC 5.3.1.8). Catalysed by mannose-1-phosphate guanylyltransferase / mannose-6-phosphate isomerase: BUW96_11630.
(2) D-Mannose 6-phosphate <=> D-Mannose 1-phosphate (R01818, EC 5.4.2.8). Catalysed by phosphomannomutase / phosphoglucomutase: BUW96_11605, BUW96_16740.
(3) D-Mannose 1-phosphate <=> GDP-mannose. GTP + D-Mannose 1-phosphate <=> Diphosphate + GDP-mannose (R00885, EC 2.7.7.13). Catalysed by mannose-1-phosphate guanylyltransferase / mannose-6-phosphate isomerase: BUW96_11630.

[Reaction sequence 4 (genes listed for only part of it)]
(1) alpha-D-Glucose => alpha-D-Glucose 6-phosphate. Reaction R01786 or R02189. No gene is listed for this step.
(2) alpha-D-Glucose 6-phosphate <=> D-Glucose 1-phosphate. D-Glucose 1-phosphate <=> alpha-D-Glucose 6-phosphate (R00959, EC 5.4.2.2). Catalysed by phosphomannomutase / phosphoglucomutase: BUW96_11605, BUW96_16740.
(3) D-Glucose 1-phosphate <=> UDP-glucose. UTP + D-Glucose 1-phosphate <=> Diphosphate + UDP-glucose (R00289, EC 2.7.7.9). Catalysed by UTP--glucose-1-phosphate uridylyltransferase: BUW96_20705, BUW96_12735.

[Further reactions]
* UDP-glucose => UDP-glucuronate. UDP-glucose + H2O + 2 NAD+ <=> UDP-glucuronate + 2 NADH + 2 H+ (R00286, EC 1.1.1.22). Catalysed by UDPglucose 6-dehydrogenase: BUW96_26910.
* UDP-glucose <=> UDP-alpha-D-galactose (R00291, EC 5.1.3.2). Catalysed by UDP-glucose 4-epimerase: BUW96_11595.
* UDP-N-acetyl-alpha-D-glucosamine <=> UDP-N-acetyl-D-galactosamine (R00418, EC 5.1.3.7). Catalysed by UDP-N-acetylglucosamine/UDP-N-acetyl-alpha-D-glucosaminouronate 4-epimerase: BUW96_16780.
* UDP-N-acetyl-alpha-D-glucosamine <=> UDP-N-acetyl-D-mannosamine (R00420, EC 5.1.3.14). Catalysed by UDP-N-acetylglucosamine 2-epimerase (non-hydrolysing): BUW96_17950.
* N-Acetyl-D-glucosamine => N-Acetyl-alpha-D-glucosamine 1-phosphate. N-Acetyl-D-glucosamine + ATP <=> N-Acetyl-alpha-D-glucosamine 1-phosphate + ADP (R08968, EC 2.7.1.162, 2.7.1.-). Catalysed by N-acetylmuramate 1-kinase: BUW96_21355.
* Chitobiose => N-Acetyl-D-glucosamine. Chitobiose + H2O <=> 2 N-Acetyl-D-glucosamine (R00022, EC 3.2.1.52). Catalysed by beta-N-acetylhexosaminidase: BUW96_11085.
* alpha-D-Glucose 6-phosphate <=> beta-D-Fructose 6-phosphate (R02740, EC 5.3.1.9). Catalysed by glucose-6-phosphate isomerase: BUW96_11600, BUW96_16745, BUW96_12740.
* alpha-D-Glucose 6-phosphate <=> D-Fructose 6-phosphate (R13199, EC 5.3.1.9). Catalysed by glucose-6-phosphate isomerase: BUW96_11600, BUW96_16745, BUW96_12740.
* D-Mannose => D-Mannose 6-phosphate. Protein N(pi)-phospho-L-histidine + D-Mannose <=> Protein histidine + D-Mannose 6-phosphate (R02630, EC 2.7.1.191). Catalysed by mannose PTS system EIIA component: BUW96_01710.
* GDP-L-fucose <=> GDP-4-dehydro-6-deoxy-D-mannose. GDP-L-fucose + NADP+ <=> GDP-4-dehydro-6-deoxy-D-mannose + NADPH + H+ (R05692, EC 1.1.1.271). Catalysed by GDP-L-fucose synthase: BUW96_11645.

[Other genes on the map]
* BUW96_24710: oxidoreductase [K13016; EC 1.1.1.335]
* BUW96_24720: aminotransferase DegT [K13017; EC 2.6.1.98]
* BUW96_24715: N-acetyltransferase [K13018; EC 2.3.1.201]
* BUW96_06540: Vi polysaccharide biosynthesis protein VipA/TviB [K02474; EC 1.1.1.136, 1.1.1.-]
* BUW96_16785: Vi polysaccharide biosynthesis protein VipA/TviB [K02474; EC 1.1.1.136, 1.1.1.-]
* BUW96_26930: UDP-N-acetyl-D-galactosamine dehydrogenase [K02474; EC 1.1.1.136, 1.1.1.-]
* BUW96_24740: UDP-glucose 4-epimerase [K15894; EC 4.2.1.115]
* BUW96_11640: GDP-mannose 4,6-dehydratase [K01711; EC 4.2.1.47]
* BUW96_01125: CDP-6-deoxy-delta-3,4-glucoseen reductase [K00523; EC 1.17.1.1]
* BUW96_12455: hypothetical protein [K00523; EC 1.17.1.1]
* BUW96_27270: CDP-6-deoxy-delta-3,4-glucoseen reductase [K00523; EC 1.17.1.1]
* BUW96_08720: 2Fe-2S ferredoxin [K00523; EC 1.17.1.1]

Name of this pathway: Amino sugar and nucleotide sugar metabolism - Achromobacter insolitus
KEGG pathway ais00520
Class: Metabolism > Glycan biosynthesis and metabolism

[Modules complete in this genome]
* UDP-GlcNAc biosynthesis, prokaryotes, Fru-6P => UDP-GlcNAc (M00909)
* UDP-MurNAc biosynthesis, Fru-6P => UDP-MurNAc (M00995)
* UDP-MurNAc biosynthesis, anhMurNAc => UDP-MurNAc (M00996)
* GDP-Man biosynthesis, Fru-6P => GDP-Man (M01000)
